# beta-Alanine metabolism - Ceratitis capitata (Mediterranean fruit fly)
KEGG pathway ccat00410
Organism: Ceratitis capitata (Mediterranean fruit fly) (Eukaryotes > Animals > Insects > Diptera)
Projected from a reference pathway through KEGG orthologs, so not all of it need apply to this organism.
Only part of this genome's gene assignments is listed here.
Class: Metabolism > Metabolism of other amino acids

Malonate semialdehyde pathway, propanoyl-CoA => acetyl-CoA (module M00013, complete in this genome):
(1) Propanoyl-CoA <=> Propenoyl-CoA. Electron-transferring flavoprotein + Propanoyl-CoA <=> Reduced electron-transferring flavoprotein + Propenoyl-CoA (R04432, EC 1.3.8.1). Catalysed by butyryl-CoA dehydrogenase: Arc42 (101449215). Alternatively: Propanoyl-CoA + Oxygen <=> Propenoyl-CoA + Hydrogen peroxide (R12356, EC 1.3.3.6). Catalysed by acyl-CoA oxidase: 101449632, Acox57D-d (101449814), 101450357, 101452673, 101453912, Acox3 (101458296), ACOX1 (101459915).
(2) Propenoyl-CoA <=> 3-Hydroxypropionyl-CoA. 3-Hydroxypropionyl-CoA <=> Propenoyl-CoA + H2O (R03045, EC 4.2.1.17). Catalysed by enoyl-CoA hydratase: Echs1 (101461746); enoyl-CoA hydratase / long-chain 3-hydroxyacyl-CoA dehydrogenase: Mtpalpha (101457240).
(3) 3-Hydroxypropionyl-CoA <=> 3-Hydroxypropanoate. 3-Hydroxypropanoate + CoA <=> 3-Hydroxypropionyl-CoA + H2O (R03158, EC 3.1.2.4). Catalysed by 3-hydroxyisobutyryl-CoA hydrolase: Hibch (101454321).
(4) 3-Hydroxypropanoate <=> 3-Oxopropanoate. 3-Hydroxypropanoate + NAD+ <=> 3-Oxopropanoate + NADH + H+ (R01608, EC 1.1.1.59). Catalysed by 3-hydroxyisobutyrate/3-hydroxypropionate dehydrogenase: 101459752.
(5) 3-Oxopropanoate => Acetyl-CoA. 3-Oxopropanoate + CoA + NAD+ <=> Acetyl-CoA + CO2 + NADH + H+ (R00705, EC 1.2.1.18, 1.2.1.27). Catalysed by malonate-semialdehyde dehydrogenase (acetylating) / methylmalonate-semialdehyde dehydrogenase: 101455693. Alternatively: 3-Oxopropanoate + CoA + NADP+ <=> Acetyl-CoA + CO2 + NADPH + H+ (R00706, EC 1.2.1.18). Catalysed by malonate-semialdehyde dehydrogenase (acetylating) / methylmalonate-semialdehyde dehydrogenase: 101455693.

Pyrimidine degradation, uracil => beta-alanine, thymine => 3-aminoisobutanoate (module M00046, complete in this genome):
(1) Uracil <=> 5,6-Dihydrouracil. 5,6-Dihydrouracil + NADP+ <=> Uracil + NADPH + H+ (R00978, EC 1.3.1.2). Catalysed by dihydropyrimidine dehydrogenase (NADP+): su(r) (101450268).
(2) 5,6-Dihydrouracil <=> 3-Ureidopropionate. 5,6-Dihydrouracil + H2O <=> 3-Ureidopropionate (R02269, EC 3.5.2.2). Catalysed by dihydropyrimidinase: CRMP (101460004).
(3) 3-Ureidopropionate <=> beta-Alanine. 3-Ureidopropionate + H2O <=> beta-Alanine + CO2 + Ammonia (R00905, EC 3.5.1.6). Catalysed by beta-ureidopropionase: 101462319.
(4) New starting compound: Thymine => (R)-5,6-Dihydrothymine. (R)-5,6-Dihydrothymine + NADP+ <=> Thymine + NADPH + H+ (R01415, EC 1.3.1.2). Catalysed by dihydropyrimidine dehydrogenase (NADP+): su(r).
(5) (R)-5,6-Dihydrothymine => (R)-3-Ureidoisobutyrate. (R)-5,6-Dihydrothymine + H2O <=> (R)-3-Ureidoisobutyrate (R03055, EC 3.5.2.2). Catalysed by dihydropyrimidinase: CRMP.
(6) (R)-3-Ureidoisobutyrate => (R)-3-Amino-2-methylpropanoate. (R)-3-Ureidoisobutyrate + H2O <=> (R)-3-Amino-2-methylpropanoate + CO2 + Ammonia (R04666, EC 3.5.1.6). Catalysed by beta-ureidopropionase: 101462319.

Further reactions:
  beta-Alanine <=> 3-Oxopropanoate. beta-Alanine + 2-Oxoglutarate <=> 3-Oxopropanoate + L-Glutamate (R00908, EC 2.6.1.19). Catalysed by 4-aminobutyrate aminotransferase / (S)-3-amino-2-methylpropionate transaminase: Gabat (101450349).
  Carnosine => beta-Alanine + L-Histidine. Carnosine + H2O <=> beta-Alanine + L-Histidine (R01166, EC 3.4.13.18). Catalysed by cytosolic nonspecific dipeptidase: Cndp2 (101459287).
  L-Aspartate => beta-Alanine. L-Aspartate <=> beta-Alanine + CO2 (R00489, EC 4.1.1.11, 4.1.1.15). Catalysed by glutamate decarboxylase: Gad1 (101460847); sulfinoalanine decarboxylase / aspartate 1-decarboxylase: black (101454066), 101455610.
  3-Aminopropanal => beta-Alanine. 3-Aminopropanal + NAD+ + H2O <=> beta-Alanine + NADH + H+ (R00904, EC 1.2.1.3, 1.2.1.5). Catalysed by aldehyde dehydrogenase (NAD+): 101449808, 101450893, Aldh (101461302); aldehyde dehydrogenase (NAD(P)+): Aldh-III (101457430); aldehyde dehydrogenase family 7 member A1: Aldh7A1 (101451143).
  4-Aminobutyraldehyde => 4-Aminobutanoate. 4-Aminobutyraldehyde + NAD+ + H2O <=> 4-Aminobutanoate + NADH + H+ (R02549, EC 1.2.1.3). Catalysed by aldehyde dehydrogenase (NAD+): 101449808, 101450893, Aldh; aldehyde dehydrogenase family 7 member A1: Aldh7A1.

Modules complete in this genome:
  Pyrimidine degradation, uracil => beta-alanine, thymine => 3-aminoisobutanoate (M00046)
  Malonate semialdehyde pathway, propanoyl-CoA => acetyl-CoA (M00013)
